A KEGG organism pathway
Organism: Woronichinia naegeliana (Prokaryotes > Bacteria > Cyanobacteriota > Woronichinia)
Genes are placed on KEGG's reference pathway by orthology. The organism may not use every step.
Only part of this genome's gene assignments is listed here.

Reactions
* Plastoquinol + Oxidized plastocyanin => Plastoquinone + Reduced plastocyanin. Plastoquinol + 2 Oxidized plastocyanin + 2 H+ <=> Plastoquinone + 2 Reduced plastocyanin + 4 H+ (R03817, EC 7.1.1.6). Catalysed by cytochrome b6-f complex iron-sulfur subunit: KA717_31040, KA717_33500.
* Plastoquinone + H2O => Plastoquinol + Oxygen. 2 H2O + 2 Plastoquinone + 4 hn <=> Oxygen + 2 Plastoquinol (R09503, EC 1.10.3.9). Catalysed by photosystem II P680 reaction center D1 protein: psbA (KA717_14385), psbA (KA717_31535); photosystem II P680 reaction center D2 protein: psbD (KA717_21325), psbD (KA717_35435).
* Reduced plastocyanin + Oxidized ferredoxin => Oxidized plastocyanin + Reduced ferredoxin. Reduced plastocyanin + Oxidized ferredoxin + hn <=> Oxidized plastocyanin + Reduced ferredoxin (R09542, EC 1.97.1.12). Catalysed by photosystem I P700 chlorophyll a apoprotein A1: psaA (KA717_21540); photosystem I P700 chlorophyll a apoprotein A2: psaB (KA717_21545); photosystem I iron-sulfur center: psaC (KA717_22620).

Other genes on the map
* KA717_01830: F0F1 ATP synthase subunit B' [K02109]
* atpE (KA717_01835): F-type H+-transporting ATPase subunit c [K02110]
* atpA (KA717_01815): F0F1 ATP synthase subunit alpha [K02111; EC 7.1.2.2, 7.2.2.1]
* atpD (KA717_11000): F0F1 ATP synthase subunit beta [K02112; EC 7.1.2.2, 7.2.2.1]
* KA717_01820: F0F1 ATP synthase subunit delta [K02113]
* petA (KA717_31045): apocytochrome f [K02634]
* petD (KA717_08685): cytochrome b6-f complex subunit 4 [K02637]
* petE (KA717_17250): plastocyanin [K02638]
* petG (KA717_33580): cytochrome b6-f complex subunit 5 [K02640]
* KA717_32295: ferredoxin-NADP reductase [K02641; EC 1.18.1.2]
* psaJ (KA717_30140): photosystem I subunit IX [K02697]
* psaK (KA717_06035): photosystem I subunit X [K02698]
* psaK (KA717_19975): photosystem I subunit X [K02698]
* psbB (KA717_10470): photosystem II CP47 chlorophyll apoprotein [K02704]
* psbC (KA717_35430): photosystem II CP43 chlorophyll apoprotein [K02705]
* psbE (KA717_05470): photosystem II cytochrome b559 subunit alpha [K02707]
* psbF (KA717_05475): photosystem II cytochrome b559 subunit beta [K02708]
* psbH (KA717_36375): photosystem II PsbH protein [K02709]
* psbU (KA717_02770): photosystem II PsbU protein [K02719]
* psbU (KA717_38240): photosystem II PsbU protein [K02719]
* psbV (KA717_08355): photosystem II cytochrome c550 [K02720]
* psbZ (KA717_34035): photosystem II PsbZ protein [K02724]
* petN (KA717_38040): cytochrome b6-f complex subunit 8 [K03689]
* psb27 (KA717_25170): photosystem II Psb27 protein [K08902]
* psb28 (KA717_10910): photosystem II 13kDa protein [K08903]
* psb28 (KA717_36170): photosystem II Psb28-2 protein [K08904]

The pathway described above: Photosynthesis - Woronichinia naegeliana
KEGG pathway wna00195
Class: Metabolism > Energy metabolism

Photosynthesis in green plants and specialized bacteria is the process of utilizing light energy to synthesize organic compounds from carbon dioxide and water. It consists of the light dependent part (light reaction) and the light independent part (dark reaction, carbon fixation). The light reaction takes place in thylakoid, a membrane-bound compartment inside chloroplasts and cyanobacteria. The light energy is used by photosystems I and II to generate proton motive force and reducing power (NADPH or NADH). The proton motive force is used by ATP synthase to generate ATP, essentially in the same way as the mitochondrial respiratory chain. The supplies of ATP and NAD(P)H are then used to fix carbon dioxide.

Modules complete in this genome
* F-type ATPase, prokaryotes and chloroplasts (M00157)
* Photosystem II (M00161)
